Predicted complex CRIP2-SSX1
Organism: Homo sapiens
Complex Portal accession: CPX-22973

Components:
CRIP2 (Cysteine-rich protein 2, UniProt P52943)
SSX1 (Protein SSX1, UniProt Q16384)

hu.MAP: huMAP3_12612.1
Evidence: machine learning method evidence used in automatic assertion (ECO:0008004)